Cell wall organisation > cellulose > cellulose-hemicellulose network assembly
Cucumis sativus L., MapMan bin assignment (PLAZA 5.0)

Identifier: 21.1.2
Parent bin: Cell wall organisation > cellulose
Child terms with annotated genes: Cell wall organisation > cellulose > cellulose-hemicellulose network assembly > regulatory protein (CTL) (2); Cell wall organisation > cellulose > cellulose-hemicellulose network assembly > regulatory protein (COB) (11); Cell wall organisation > cellulose > cellulose-hemicellulose network assembly > regulatory protein (KOBITO) (2)

Cell wall organisation > cellulose > cellulose-hemicellulose network assembly > regulatory protein (CTL) (2):
CsaV3_3G015080, CsaV3_4G003780

Cell wall organisation > cellulose > cellulose-hemicellulose network assembly > regulatory protein (COB) (11):
CsaV3_3G019280, CsaV3_4G010180, CsaV3_UNG102760, CsaV3_3G014980, CsaV3_1G003410, CsaV3_1G003400, CsaV3_3G005330, CsaV3_4G010170, CsaV3_7G000770, CsaV3_3G023180, CsaV3_1G006180

Cell wall organisation > cellulose > cellulose-hemicellulose network assembly > regulatory protein (KOBITO) (2):
CsaV3_3G040870, CsaV3_5G006220
